A KEGG organism pathway
Organism: Neomoorella carbonis (Prokaryotes > Bacteria > Clostridia > Neomoorella)
Genes are placed on KEGG's reference pathway by orthology. The organism may not use every step.
Only part of this genome's gene assignments is listed here.

Reaction sequence 1:
(1) Siroheme => 12,18-Didecarboxysiroheme. Siroheme <=> 12,18-Didecarboxysiroheme + 2 CO2 (R12000, EC 4.1.1.111). Catalysed by siroheme decarboxylase: MCACP_14420, MCACP_14430.
(2) 12,18-Didecarboxysiroheme <=> Fe-coproporphyrin III (R12001). Catalysed by Fe-coproporphyrin III synthase: mftC_2 (MCACP_14460).
(3) Fe-coproporphyrin III => Heme. Fe-coproporphyrin III + 2 S-Adenosyl-L-methionine <=> Heme + 2 CO2 + 2 5'-Deoxyadenosine + 2 L-Methionine (R12002, EC 1.3.98.6). Catalysed by AdoMet-dependent heme synthase: mftC_1 (MCACP_14440).

Reaction sequence 2 (genes listed for only part of it):
(1) Uroporphyrinogen III => Precorrin 2. 2 S-Adenosyl-L-methionine + Uroporphyrinogen III <=> 2 S-Adenosyl-L-homocysteine + Precorrin 2 (R03194, EC 2.1.1.107). Catalysed by uroporphyrinogen III methyltransferase / synthase: cysG_1 (MCACP_14470).
(2) Precorrin 2 => Sirohydrochlorin. Precorrin 2 + NAD+ <=> Sirohydrochlorin + NADH + H+ (R03947, EC 1.3.1.76). Catalysed by precorrin-2 dehydrogenase: cysG_2 (MCACP_14500).
(3) Sirohydrochlorin => Cobalt-sirohydrochlorin. Reaction R05807.
(4) Cobalt-sirohydrochlorin => Cobalt-factor III. Cobalt-sirohydrochlorin + S-Adenosyl-L-methionine <=> Cobalt-factor III + S-Adenosyl-L-homocysteine (R05808, EC 2.1.1.151). Catalysed by precorrin-2/cobalt-factor-2 C20-methyltransferase: cbiL (MCACP_12620).
(5) Cobalt-factor III => Cobalt-precorrin 4. S-Adenosyl-L-methionine + Cobalt-factor III + Reduced acceptor <=> S-Adenosyl-L-homocysteine + Cobalt-precorrin 4 + Acceptor (R11580, EC 2.1.1.272). Catalysed by precorrin-3B C17-methyltransferase / cobalt-factor III methyltransferase: cbiH (MCACP_12650).
(6) Cobalt-precorrin 4 => Cobalt-precorrin 5A. Cobalt-precorrin 4 + S-Adenosyl-L-methionine <=> Cobalt-precorrin 5A + S-Adenosyl-L-homocysteine (R05810, EC 2.1.1.271). Catalysed by precorrin-4/cobalt-precorrin-4 C11-methyltransferase: cbiF (MCACP_12630).
(7) Cobalt-precorrin 5A => Cobalt-precorrin 5B. Cobalt-precorrin 5A + H2O <=> Cobalt-precorrin 5B + Acetaldehyde (R07772, EC 3.7.1.12). Catalysed by cobalt-precorrin 5A hydrolase: cbiG (MCACP_12640).
(8) Cobalt-precorrin 5B => Cobalt-precorrin 6. Cobalt-precorrin 5B + S-Adenosyl-L-methionine <=> Cobalt-precorrin 6 + S-Adenosyl-L-homocysteine (R07773, EC 2.1.1.195). Catalysed by cobalt-precorrin-5B (C1)-methyltransferase: cbiD (MCACP_12590).
(9) Cobalt-precorrin 6 => Cobalt-dihydro-precorrin 6. Cobalt-precorrin 6 + NADH + H+ <=> Cobalt-dihydro-precorrin 6 + NAD+ (R05812, EC 1.3.1.106). Catalysed by precorrin-6A/cobalt-precorrin-6A reductase: cbiJ_1 (MCACP_12660), cbiJ_2 (MCACP_13950).
(10) Cobalt-dihydro-precorrin 6 => Cobalt-precorrin 7. Reaction R07774.
(11) Cobalt-precorrin 7 => Cobalt-precorrin 8. Cobalt-precorrin 7 + S-Adenosyl-L-methionine <=> Cobalt-precorrin 8 + S-Adenosyl-L-homocysteine (R07775, EC 2.1.1.289). Catalysed by cobalt-precorrin-7 (C5)-methyltransferase: cbiET_1 (MCACP_12600).
(12) Cobalt-precorrin 8 <=> Cobyrinate (R05814, EC 5.4.99.60). Catalysed by precorrin-8X/cobalt-precorrin-8 methylmutase: cobH (MCACP_12680).
(13) Cobyrinate => Cob(II)yrinate a,c diamide. Cobyrinate + 2 L-Glutamine + 2 ATP + 2 H2O <=> Cob(II)yrinate a,c diamide + 2 L-Glutamate + 2 ADP + 2 Orthophosphate (R05815, EC 6.3.5.11). Catalysed by cobyrinic acid a,c-diamide synthase: cbiA_1 (MCACP_12710), cbiA_2 (MCACP_18420).

Reaction sequence 3 (genes listed for only part of it):
(1) Cob(II)yrinate a,c diamide => Adenosyl cobyrinate a,c diamide. 2 ATP + 2 Cob(II)yrinate a,c diamide + [Reduced NADPH---hemoprotein reductase] <=> 2 Triphosphate + 2 Adenosyl cobyrinate a,c diamide + [Oxidized NADPH---hemoprotein reductase] (R12184, EC 2.5.1.17). Catalysed by cob(I)alamin adenosyltransferase: cobO (MCACP_15580).
(2) Adenosyl cobyrinate a,c diamide => Adenosyl cobyrinate hexaamide. Adenosyl cobyrinate a,c diamide + 4 L-Glutamine + 4 ATP + 4 H2O <=> Adenosyl cobyrinate hexaamide + 4 L-Glutamate + 4 Orthophosphate + 4 ADP (R05225, EC 6.3.5.10). Catalysed by adenosylcobyric acid synthase: cobQ (MCACP_12690).
(3) Adenosyl cobyrinate hexaamide => Adenosyl cobinamide. ATP + Adenosyl cobyrinate hexaamide + (R)-1-Aminopropan-2-ol <=> ADP + Orthophosphate + Adenosyl cobinamide (R07302, EC 6.3.1.10). Catalysed by adenosylcobinamide-phosphate synthase: cobD_1 (MCACP_12700).
(4) Adenosyl cobinamide => Adenosyl cobinamide phosphate. Adenosyl cobinamide + ATP <=> Adenosyl cobinamide phosphate + ADP (R05221, EC 2.7.1.156). Catalysed by adenosylcobinamide kinase / adenosylcobinamide-phosphate guanylyltransferase: cobU (MCACP_12580). Alternatively: Adenosyl cobinamide + GTP <=> Adenosyl cobinamide phosphate + GDP (R06558, EC 2.7.1.156). Catalysed by adenosylcobinamide kinase / adenosylcobinamide-phosphate guanylyltransferase: cobU.
- Alternative to steps 3-4: Adenosyl cobyrinate hexaamide => Adenosyl cobinamide phosphate. Adenosyl cobyrinate hexaamide + D-1-Aminopropan-2-ol O-phosphate + ATP <=> Adenosyl cobinamide phosphate + ADP + Orthophosphate (R06529, EC 6.3.1.10). Catalysed by adenosylcobinamide-phosphate synthase: cobD_1.
(5) Adenosyl cobinamide phosphate => Adenosine-GDP-cobinamide. Adenosyl cobinamide phosphate + GTP <=> Adenosine-GDP-cobinamide + Diphosphate (R05222, EC 2.7.7.62). Catalysed by adenosylcobinamide kinase / adenosylcobinamide-phosphate guanylyltransferase: cobU.
(6) New starting compound: Dimethylbenzimidazole => N1-(5-Phospho-alpha-D-ribosyl)-5,6-dimethylbenzimidazole. Nicotinate D-ribonucleotide + Dimethylbenzimidazole <=> Nicotinate + N1-(5-Phospho-alpha-D-ribosyl)-5,6-dimethylbenzimidazole + H+ (R04148, EC 2.4.2.21). Catalysed by nicotinate-nucleotide--dimethylbenzimidazole phosphoribosyltransferase: cobT (MCACP_12720).
(7) N1-(5-Phospho-alpha-D-ribosyl)-5,6-dimethylbenzimidazole => alpha-Ribazole. Reaction R04594.
(8) Adenosine-GDP-cobinamide + alpha-Ribazole => Cobamide coenzyme. Cobamide coenzyme + GMP <=> Adenosine-GDP-cobinamide + alpha-Ribazole (R05223, EC 2.7.8.26). Catalysed by adenosylcobinamide-GDP ribazoletransferase: cobS (MCACP_12730).

Reaction sequence 4 (genes listed for only part of it):
(1) L-Glutamate => L-Glutamyl-tRNA(Glu). tRNA(Glu) + L-Glutamate + ATP <=> L-Glutamyl-tRNA(Glu) + Diphosphate + AMP (R05578, EC 6.1.1.17). Catalysed by glutamyl-tRNA synthetase: gltX1 (MCACP_13050).
(2) L-Glutamyl-tRNA(Glu) => (S)-4-Amino-5-oxopentanoate. L-Glutamyl-tRNA(Glu) + NADPH + H+ <=> (S)-4-Amino-5-oxopentanoate + tRNA(Glu) + NADP+ (R04109, EC 1.2.1.70). Catalysed by glutamyl-tRNA reductase: hemA (MCACP_14490).
(3) (S)-4-Amino-5-oxopentanoate => 5-Aminolevulinate. 5-Aminolevulinate <=> (S)-4-Amino-5-oxopentanoate (R02272, EC 5.4.3.8). Catalysed by glutamate-1-semialdehyde 2,1-aminomutase: hemL (MCACP_14410).
(4) 5-Aminolevulinate => Porphobilinogen. 2 5-Aminolevulinate <=> Porphobilinogen + 2 H2O (R00036, EC 4.2.1.24). Catalysed by porphobilinogen synthase: hemB (MCACP_14450).
(5) Porphobilinogen => Hydroxymethylbilane. 4 Porphobilinogen + H2O <=> Hydroxymethylbilane + 4 Ammonia (R00084, EC 2.5.1.61). Catalysed by hydroxymethylbilane synthase: hemC (MCACP_14480).
(6) Hydroxymethylbilane => Uroporphyrinogen III. Hydroxymethylbilane <=> Uroporphyrinogen III + H2O (R03165, EC 4.2.1.75). Catalysed by uroporphyrinogen III methyltransferase / synthase: cysG_1.
(7) Uroporphyrinogen III => Coproporphyrinogen III. Uroporphyrinogen III <=> Coproporphyrinogen III + 4 CO2 (R03197, EC 4.1.1.37). Catalysed by uroporphyrinogen decarboxylase: hemE_1 (MCACP_00240).
(8) Coproporphyrinogen III => Protoporphyrinogen IX. Reaction R03220 or R06895.
(9) Protoporphyrinogen IX => Protoporphyrin. Reaction R03222 or R09489 or R12605.
(10) Protoporphyrin => Heme. Reaction R00310.

Reaction sequence 5 (genes listed for only part of it):
(1) Uroporphyrinogen III => Precorrin 2. Reaction R03194 (cysG_1), as in step 1 of reaction sequence 2.
(2) Precorrin 2 => Precorrin 3A. S-Adenosyl-L-methionine + Precorrin 2 <=> S-Adenosyl-L-homocysteine + Precorrin 3A + H+ (R03948, EC 2.1.1.130). Catalysed by precorrin-2/cobalt-factor-2 C20-methyltransferase: cbiL.
(3) Precorrin 3A => Precorrin 3B. Reaction R05217.
(4) Precorrin 3B => Precorrin 4. S-Adenosyl-L-methionine + Precorrin 3B <=> S-Adenosyl-L-homocysteine + Precorrin 4 (R05180, EC 2.1.1.131). Catalysed by precorrin-3B C17-methyltransferase / cobalt-factor III methyltransferase: cbiH.
(5) Precorrin 4 => Precorrin 5. S-Adenosyl-L-methionine + Precorrin 4 <=> S-Adenosyl-L-homocysteine + Precorrin 5 (R05181, EC 2.1.1.133). Catalysed by precorrin-4/cobalt-precorrin-4 C11-methyltransferase: cbiF.
(6) Precorrin 5 => Precorrin 6X. Reaction R05219.
(7) Precorrin 6X => Precorrin 6Y. Precorrin 6Y + NADP+ <=> Precorrin 6X + NADPH + H+ (R05150, EC 1.3.1.54). Catalysed by precorrin-6A/cobalt-precorrin-6A reductase: cbiJ_1, cbiJ_2.
(8) Precorrin 6Y => Precorrin 8X. Reaction R05149.
(9) Precorrin 8X <=> Hydrogenobyrinate (R05177, EC 5.4.99.61). Catalysed by precorrin-8X/cobalt-precorrin-8 methylmutase: cobH.
(10) Hydrogenobyrinate => Hydrogenobyrinate a,c diamide. Hydrogenobyrinate + 2 L-Glutamine + 2 ATP + 2 H2O <=> Hydrogenobyrinate a,c diamide + 2 Orthophosphate + 2 L-Glutamate + 2 ADP (R05224, EC 6.3.5.9). Catalysed by cobyrinic acid a,c-diamide synthase: cbiA_1, cbiA_2.
(11) Hydrogenobyrinate a,c diamide => Cob(II)yrinate a,c diamide. Reaction R05227.

Further reactions:
- Cob(I)yrinate a,c diamide => Adenosyl cobyrinate a,c diamide. Cob(I)yrinate a,c diamide + ATP <=> Adenosyl cobyrinate a,c diamide + Triphosphate (R05220, EC 2.5.1.17). Catalysed by cob(I)alamin adenosyltransferase: cobO.
- Uroporphyrinogen I => Coproporphyrinogen I. Uroporphyrinogen I <=> Coproporphyrinogen I + 4 CO2 (R04972, EC 4.1.1.37). Catalysed by uroporphyrinogen decarboxylase: hemE_1.
- Fe2+ => Fe3+. Oxygen + 4 Fe2+ + 4 H+ <=> 4 Fe3+ + 2 H2O (R00078, EC 1.16.3.1). Catalysed by bacterioferritin: MCACP_00800.
- Cob(I)alamin => Cobamide coenzyme. ATP + Cob(I)alamin <=> Triphosphate + Cobamide coenzyme (R01492, EC 2.5.1.17). Catalysed by cob(I)alamin adenosyltransferase: cobO.
- L-Threonine => L-Threonine O-3-phosphate. L-Threonine + ATP <=> L-Threonine O-3-phosphate + ADP (R06531, EC 2.7.1.177). Catalysed by L-threonine kinase: pduX (MCACP_12740).
- L-Threonine O-3-phosphate => D-1-Aminopropan-2-ol O-phosphate. L-Threonine O-3-phosphate <=> D-1-Aminopropan-2-ol O-phosphate + CO2 (R06530, EC 4.1.1.81). Catalysed by threonine-phosphate decarboxylase: cobD_2 (MCACP_12750).
- Cobinamide => Adenosyl cobinamide. ATP + Cobinamide <=> Triphosphate + Adenosyl cobinamide (R07268, EC 2.5.1.17). Catalysed by cob(I)alamin adenosyltransferase: cobO.

This pathway is Porphyrin metabolism - Neomoorella carbonis.
KEGG pathway ncj00860
Class: Metabolism > Metabolism of cofactors and vitamins

Modules complete in this genome:
- Heme biosynthesis, archaea, siroheme => heme (M00847)
